Starch and sucrose metabolism - Pelagibacterium flavum
KEGG pathway pem00500
Organism: Pelagibacterium flavum (Prokaryotes > Bacteria > Alphaproteobacteria > Pelagibacterium)
The steps and any description are KEGG's general ones. This genome's genes are matched to them by orthology.
Class: Metabolism > Carbohydrate metabolism

[Glycogen biosynthesis, glucose-1P => glycogen/starch (module M00854, complete in this genome)]
Step 1: D-Glucose 1-phosphate => UDP-glucose. UTP + D-Glucose 1-phosphate <=> Diphosphate + UDP-glucose (R00289, EC 2.7.7.9). Catalysed by UTP--glucose-1-phosphate uridylyltransferase: galU (OF122_03890).
Step 2: UDP-glucose => Amylose. Reaction R00292. No gene is listed for this step.
Step 3: From the substrate of step 1: D-Glucose 1-phosphate => ADP-glucose. ATP + D-Glucose 1-phosphate <=> Diphosphate + ADP-glucose (R00948, EC 2.7.7.27). Catalysed by glucose-1-phosphate adenylyltransferase: glgC (OF122_07465).
Step 4: ADP-glucose => Amylose. ADP-glucose + Amylose <=> ADP + Amylose (R02421, EC 2.4.1.21). Catalysed by starch synthase: glgA (OF122_07470).
Step 5: Amylose <=> Starch (R02110, EC 2.4.1.18). Catalysed by 1,4-alpha-glucan branching enzyme: glgB (OF122_07460).

[Glycogen degradation, glycogen => glucose-6P (module M00855, partly present)]
Step 1: Starch => D-Glucose 1-phosphate. Starch + Orthophosphate <=> Amylose + D-Glucose 1-phosphate (R02111, EC 2.4.1.1). Catalysed by glycogen phosphorylase: glgP (OF122_06715), OF122_07455; glycogen debranching enzyme: glgX (OF122_07480).
Step 2: D-Glucose 1-phosphate <=> D-Glucose 6-phosphate (R08639, EC 5.4.2.2). Catalysed by phosphoglucomutase: OF122_07475.

[Further reactions]
D-Glucose 6-phosphate <=> D-Fructose 6-phosphate (R00771, EC 5.3.1.9). Catalysed by glucose-6-phosphate isomerase: pgi (OF122_10510).
UDP-glucose + D-Glucose 6-phosphate => alpha,alpha'-Trehalose 6-phosphate. UDP-glucose + alpha-D-Glucose 6-phosphate <=> UDP + alpha,alpha'-Trehalose 6-phosphate (R02737, EC 2.4.1.15). Catalysed by trehalose 6-phosphate synthase: OF122_05790.
alpha,alpha'-Trehalose 6-phosphate => alpha,alpha-Trehalose. alpha,alpha'-Trehalose 6-phosphate + H2O <=> alpha,alpha-Trehalose + Orthophosphate (R02778, EC 3.1.3.12). Catalysed by trehalose 6-phosphate phosphatase: otsB (OF122_05795).
Cellobiose => D-Glucose. Cellobiose + H2O <=> 2 D-Glucose (R00306, EC 3.2.1.21). Catalysed by beta-glucosidase: OF122_16215.
Cellodextrin => Cellobiose + D-Glucose. Cellodextrin + (n-2) H2O <=> (n-2) D-Glucose + Cellobiose (R02887, EC 3.2.1.21). Catalysed by beta-glucosidase: OF122_16215.
Maltose => D-Glucose. Maltose + H2O <=> 2 D-Glucose (R00028, EC 3.2.1.20). Catalysed by alpha-glucosidase: OF122_16175, OF122_16255.
Sucrose => D-Glucose + D-Fructose. Sucrose + H2O <=> D-Fructose + D-Glucose (R00801, EC 3.2.1.20). Catalysed by alpha-glucosidase: OF122_16175, OF122_16255.
D-Fructose => D-Fructose 6-phosphate. ATP + D-Fructose <=> ADP + D-Fructose 6-phosphate (R00760, EC 2.7.1.4). Catalysed by fructokinase: OF122_03805.
beta-D-Glucoside => D-Glucose. beta-D-Glucoside + H2O <=> D-Glucose + ROH (R03527, EC 3.2.1.21). Catalysed by beta-glucosidase: OF122_16215.

[Modules complete in this genome]
Glycogen biosynthesis, glucose-1P => glycogen/starch (M00854)
